Organism: Mesorhizobium plurifarium. Proteins placed by automatic annotation (unreviewed entries).

Member: phosphatidylglycerol--prolipoprotein diacylglyceryl transferase (EC 2.5.1.145). Genes: lgt (MPL3356_80405, A0A090EEE5)
  L-cysteinyl-[prolipoprotein] + a 1,2-diacyl-sn-glycero-3-phospho-(1'-sn-glycerol) = an S-1,2-diacyl-sn-glyceryl-L-cysteinyl-[prolipoprotein] + sn-glycerol 1-phosphate + H(+) [RHEA:56712]

Pathway: lipoprotein biosynthesis (diacylglyceryl transfer) (protein modification) in Mesorhizobium plurifarium.
